Phosphatidylcholine biosynthesis in Tetradesmus obliquus

Class: Phospholipid metabolism. Proteins placed by automatic annotation (unreviewed entries).

Other members. Genes: BQ4739_LOCUS811 (A0A383V562), BQ4739_LOCUS6158 (A0A383VJG1), BQ4739_LOCUS7430 (A0A383VQJ7)
